1056496.3 (emmamglass/ProbioticsAndWomensHealth): Monoterpenoid biosynthesis
Organism: Stutzerimonas nosocomialis
4 reactions and 1 gene.
The model file names no subsystems; reactions are grouped by the subsystem or pathway that their identifiers have in BiGG, VMH, KEGG or MetaCyc, so a group may be only a fragment of its pathway.

1. (-)-Limonene,NADPH:oxygen oxidoreductase (6-hydroxylating), EC 1.14.13.48
   Limonene + NADPH + O2 + H+ -> (-)-trans-Carveol + H2O + NADP  (cytosol)
   Genes: ag:AAC25032

2. Carveol Dehydrogenase, EC 1.1.1.243
   NADP + (-)-trans-Carveol <-> Carvol + NADPH + H+  (cytosol)
   Genes: ag:AAC25032

3. (-)-Limonene,NADPH:oxygen oxidoreductase (7-hydroxylating), EC 1.14.13.49
   NADPH + O2 + H+ + Limonene -> Perillyl alcohol + H2O + NADP  (cytosol)
   Genes: ag:AAC25032

4. Geranyl-Diphosphate Diphosphate-Lyase [Cyclizing, (-)-Endo-Fenchol-Forming], EC 4.2.3.10
   H2O + Geranyldiphosphate <-> Fenchyl alcohol + PPi + H+  (cytosol)